# Acinetobacter sp. C26M

Carbohydrate-active enzymes of this genome, by CAZy family (locus or protein name [GenBank protein]).
Taxonomy ID: 2950076
Lineage: cellular organisms; Bacteria; Pseudomonadati; Pseudomonadota; Gammaproteobacteria; Moraxellales; Moraxellaceae; Acinetobacter; unclassified Acinetobacter
Glycoside Hydrolases (GH) in 15 proteins; GlycosylTransferases (GT) in 23 proteins; Carbohydrate Esterases (CE) in 3 proteins; Auxiliary Activitys (AA) in 1 proteins; Carbohydrate-Binding Modules (CBM) in 10 proteins

GH3 (1): NDN11_02480 (NagZ) [USA47024.1]
GH19 (1): NDN11_10460 (fragment) [USA45156.1]
GH23 (5): NDN11_13680 [USA45752.1]; NDN11_13695 [USA45755.1]; NDN11_17110 [USA46385.1]; NDN11_15635 [USA48353.1]; NDN11_17115 [USA48361.1]
GH23+CBM50+CBM50+CBM50+CBM50+CBM50+CBM50+CBM50+CBM50 (1): NDN11_12800 [USA45586.1]
GH24 (1): NDN11_09565 [USA44984.1]
GH25 (1): NDN11_17025 [USA46369.1]
GH103 (2): NDN11_18030 [USA46544.1]; NDN11_07375 (MltB) [USA47927.1]
GHnc (2): NDN11_07370 [USA47926.1]; NDN11_06170 (MltG) [USA47696.1]
GT2 (3): NDN11_13550 (PgaC) [USA45730.1]; NDN11_15225 [USA46039.1]; NDN11_13305 [USA45685.1]
GT4 (4): NDN11_17675 [USA46482.1]; NDN11_17685 [USA46484.1]; NDN11_15400 [USA48351.1]; NDN11_17700 [USA48370.1]
GT19 (1): NDN11_09605 (LpxB) [USA44992.1]
GT25 (3): NDN11_15240 [USA46041.1]; NDN11_15220 [USA46038.1]; NDN11_15230 [USA48350.1]
GT28 (1): NDN11_00770 (MurG) [USA46713.1]
GT30 (1): NDN11_00885 [USA46736.1]
GT32 (2): NDN11_15215 [USA46037.1]; NDN11_15210 [USA46036.1]
GT51 (3): NDN11_13345 (MtgA) [USA45693.1]; NDN11_01405 (PonA) [USA46825.1]; NDN11_07745 (MrcB) [USA47995.1]
GT119 (2): NDN11_07380 (RodA) [USA47928.1]; NDN11_16785 (FtsW) [USA46322.1]
GTnc (3): NDN11_01500 [USA46843.1]; NDN11_15235 [USA46040.1]; NDN11_01490 [USA46841.1]
CE4 (1): NDN11_06920 (PuuE) [USA47839.1]
CE4+GH153 (1): NDN11_13555 (PgaB) [USA45731.1]
CE11 (1): NDN11_00800 (LpxC) [USA46719.1]
AA10+CBM73 (1): NDN11_10400 [USA45144.1]
CBM50 (6): NDN11_12005 [USA48327.1]; NDN11_04240 (LysM) [USA47341.1]; NDN11_04975 [USA47471.1]; NDN11_11930 [USA45430.1]; NDN11_11790 [USA45404.1]; NDN11_17230 [USA46403.1]
CBM50+CBM50 (1): NDN11_00560 [USA46673.1]
CBMnc (1): NDN11_11115 [USA45273.1]